Organism: Cynoglossus semilaevis. Proteins placed by automatic annotation (unreviewed entries).

Sub-pathway: dTMP from thymine
Step 1 of 2: thymidine phosphorylase (EC 2.4.2.4); pyrimidine-nucleoside phosphorylase (EC 2.4.2.2). Genes: ENSCSEG00000004161.1 (A0A3P8V1S5)
  thymidine + phosphate = 2-deoxy-alpha-D-ribose 1-phosphate + thymine [RHEA:16037]

Pathway: dTMP biosynthesis via salvage pathway (pyrimidine metabolism) in Cynoglossus semilaevis.
